A KEGG organism pathway
Organism: Spiroplasma phoeniceum (Prokaryotes > Bacteria > Mycoplasmatota > Spiroplasma)
Projected from a reference pathway through KEGG orthologs, so not all of it need apply to this organism.

Reaction sequence 1 (genes listed for only part of it):
1) beta-D-Glucose 6-phosphate => D-Glucono-1,5-lactone 6-phosphate. Reaction R02736 or R10907. No gene is listed for this step.
2) D-Glucono-1,5-lactone 6-phosphate => 6-Phospho-D-gluconate. Reaction R02035. No gene is listed for this step.
3) 6-Phospho-D-gluconate => D-Ribulose 5-phosphate. Reaction R01528 or R10221. No gene is listed for this step.
4) D-Ribulose 5-phosphate <=> D-Xylulose 5-phosphate (R01529, EC 5.1.3.1). Catalysed by ribulose-phosphate 3-epimerase: SDAV_001826.
5) From the product of step 3: D-Ribulose 5-phosphate <=> D-Ribose 5-phosphate. D-Ribose 5-phosphate <=> D-Ribulose 5-phosphate (R01056, EC 5.3.1.6). Catalysed by ribose 5-phosphate isomerase B: SDAV_00949.
6) D-Ribose 5-phosphate + D-Xylulose 5-phosphate <=> Sedoheptulose 7-phosphate + D-Glyceraldehyde 3-phosphate. Sedoheptulose 7-phosphate + D-Glyceraldehyde 3-phosphate <=> D-Ribose 5-phosphate + D-Xylulose 5-phosphate (R01641, EC 2.2.1.1). Catalysed by transketolase: SDAV_001370, SDAV_001452.
7) Sedoheptulose 7-phosphate + D-Glyceraldehyde 3-phosphate <=> D-Erythrose 4-phosphate + D-Fructose 6-phosphate. Reaction R08575. No gene is listed for this step.
8) D-Erythrose 4-phosphate + D-Xylulose 5-phosphate <=> D-Fructose 6-phosphate + D-Glyceraldehyde 3-phosphate. D-Fructose 6-phosphate + D-Glyceraldehyde 3-phosphate <=> D-Erythrose 4-phosphate + D-Xylulose 5-phosphate (R01067, EC 2.2.1.1). Catalysed by transketolase: SDAV_001370, SDAV_001452.
9) D-Fructose 6-phosphate <=> alpha-D-Glucose 6-phosphate. alpha-D-Glucose 6-phosphate <=> D-Fructose 6-phosphate (R13199, EC 5.3.1.9). Catalysed by glucose-6-phosphate isomerase: SDAV_00860.
10) alpha-D-Glucose 6-phosphate <=> beta-D-Glucose 6-phosphate (R02739, EC 5.3.1.9). Catalysed by glucose-6-phosphate isomerase: SDAV_00860.

Reaction sequence 2 (genes listed for only part of it):
1) D-Ribulose 5-phosphate + Formaldehyde <=> D-arabino-Hex-3-ulose 6-phosphate. Reaction R05338. No gene is listed for this step.
2) D-arabino-Hex-3-ulose 6-phosphate <=> D-Fructose 6-phosphate. Reaction R05339. No gene is listed for this step.
3) D-Fructose 6-phosphate => D-Fructose 1,6-bisphosphate. ATP + D-Fructose 6-phosphate <=> ADP + D-Fructose 1,6-bisphosphate (R00756, EC 2.7.1.11). Catalysed by 6-phosphofructokinase 1: SDAV_001643.
4) D-Fructose 1,6-bisphosphate <=> D-Glyceraldehyde 3-phosphate. D-Fructose 1,6-bisphosphate <=> Glycerone phosphate + D-Glyceraldehyde 3-phosphate (R01068, EC 4.1.2.13). Catalysed by fructose-bisphosphate aldolase, class II: SDAV_002219.

Further reactions:
- 2-Dehydro-3-deoxy-6-phospho-D-gluconate <=> D-Glyceraldehyde 3-phosphate + Pyruvate (R05605, EC 4.1.2.14). Catalysed by 2-dehydro-3-deoxyphosphogluconate aldolase / (4S)-4-hydroxy-2-oxoglutarate aldolase: SDAV_001369.
- D-Ribose 5-phosphate <=> 5-Phospho-alpha-D-ribose 1-diphosphate. ATP + D-Ribose 5-phosphate <=> AMP + 5-Phospho-alpha-D-ribose 1-diphosphate (R01049, EC 2.7.6.1). Catalysed by ribose-phosphate pyrophosphokinase: SDAV_00944.
- D-Glyceraldehyde 3-phosphate => 3-Phospho-D-glycerate. D-Glyceraldehyde 3-phosphate + NADP+ + H2O <=> 3-Phospho-D-glycerate + NADPH + H+ (R01058, EC 1.2.1.9). Catalysed by glyceraldehyde-3-phosphate dehydrogenase (NADP+): SDAV_00537.
- D-Fructose 1,6-bisphosphate => D-Fructose 6-phosphate. D-Fructose 1,6-bisphosphate + H2O <=> D-Fructose 6-phosphate + Orthophosphate (R00762, EC 3.1.3.11). Catalysed by fructose-1,6-bisphosphatase II: SDAV_001983.
- alpha-D-Glucose 6-phosphate <=> beta-D-Fructose 6-phosphate (R02740, EC 5.3.1.9). Catalysed by glucose-6-phosphate isomerase: SDAV_00860.
- alpha-D-Ribose 1-phosphate <=> D-Ribose 5-phosphate (R01057, EC 5.4.2.2). Catalysed by phosphoglucomutase: SDAV_00722.
- 2-Deoxy-D-ribose 5-phosphate <=> D-Glyceraldehyde 3-phosphate. 2-Deoxy-D-ribose 5-phosphate <=> D-Glyceraldehyde 3-phosphate + Acetaldehyde (R01066, EC 4.1.2.4). Catalysed by deoxyribose-phosphate aldolase: SDAV_001781.

Name of this pathway: Pentose phosphate pathway - Spiroplasma phoeniceum
KEGG pathway sphh00030
Class: Metabolism > Carbohydrate metabolism

Modules complete in this genome:
- PRPP biosynthesis, ribose-5P => PRPP (M00005)
